Acetoin degradation in Paenibacillus xerothermodurans

Class: Ketone degradation. Proteins placed by automatic annotation (unreviewed entries).

Other members. Genes: CBW46_001885 (A0A2W1NXX7)
